Glycolate biosynthesis in Pseudoxanthomonas suwonensis

Class: Organic acid metabolism. Proteins placed by automatic annotation (unreviewed entries).

Sub-pathway: glycolate from 2-phosphoglycolate
Step 1 of 1: phosphoglycolate phosphatase (EC 3.1.3.18). Genes: WQ53_01335 (A0A0E3YZN8)
  2-phosphoglycolate + H2O = glycolate + phosphate [RHEA:14369]
